Organism: Mandrillus leucophaeus. Proteins placed by automatic annotation (unreviewed entries).

Member: 4-hydroxybenzoate polyprenyltransferase (EC 2.5.1.39). Genes: ENSMLEG00000011453.1 (A0A2K5XHH7)
  all-trans-decaprenyl diphosphate + 4-hydroxybenzoate = 4-hydroxy-3-(all-trans-decaprenyl)benzoate + diphosphate [RHEA:44564]
  menadiol + (2E,6E,10E)-geranylgeranyl diphosphate = menaquinol-4 + diphosphate [RHEA:74083]
Member: 2-methoxy-6-polyprenyl-1,4-benzoquinol methylase (EC 2.1.1.201). Genes: COQ5 (A0A2K5XN03)
  2-methoxy-6-(all-trans-decaprenyl)benzene-1,4-diol + S-adenosyl-L-methionine = 5-methoxy-2-methyl-3-(all-trans-decaprenyl)benzene-1,4-diol + S-adenosyl-L-homocysteine + H(+) [RHEA:44764]
Member: polyprenyldihydroxybenzoate methyltransferase (EC 2.1.1.114); 3-demethylubiquinol 3-O-methyltransferase (EC 2.1.1.64). Genes: COQ3 (A0A2K5YIN9)
  a 3-demethylubiquinone + S-adenosyl-L-methionine = a ubiquinone + S-adenosyl-L-homocysteine [RHEA:81215]
  3,4-dihydroxy-5-(all-trans-decaprenyl)benzoate + S-adenosyl-L-methionine = 4-hydroxy-3-methoxy-5-(all-trans-decaprenyl)benzoate + S-adenosyl-L-homocysteine + H(+) [RHEA:44492]
  3-demethylubiquinol-10 + S-adenosyl-L-methionine = ubiquinol-10 + S-adenosyl-L-homocysteine + H(+) [RHEA:44412]
Member: 4-hydroxy-3-polyprenylbenzoate 5-hydroxylase (EC 1.14.15.45); 2-methoxy-6-polyprenylphenol 4-hydroxylase (EC 1.14.15.46). Genes: COQ6 (A0A2K6AJ32)
  4-hydroxy-3-(all-trans-decaprenyl)benzoate + 2 reduced [2Fe-2S]-[ferredoxin] + O2 + 2 H(+) = 3,4-dihydroxy-5-(all-trans-decaprenyl)benzoate + 2 oxidized [2Fe-2S]-[ferredoxin] + H2O [RHEA:81259]
  2-methoxy-6-(all-trans-decaprenyl)phenol + 2 reduced [2Fe-2S]-[ferredoxin] + O2 + 2 H(+) = 2-methoxy-6-(all-trans-decaprenyl)benzene-1,4-diol + 2 oxidized [2Fe-2S]-[ferredoxin] + H2O [RHEA:81295]
Member: 4-hydroxy-3-methoxy-5-polyprenylbenzoate decarboxylase (EC 4.1.1.130). Genes: COQ4 (A0A2K5Y9W7)
  4-hydroxy-3-methoxy-5-(all-trans-decaprenyl)benzoate + H(+) = 2-methoxy-6-(all-trans-decaprenyl)phenol + CO2 [RHEA:81275]
Member: 2-methoxy-6-polyprenylphenol 4-hydroxylase (EC 1.14.15.46); 4-hydroxy-3-polyprenylbenzoate 5-hydroxylase (EC 1.14.15.45). Genes: COQ6 (A0A2K6AIY5)
  2-methoxy-6-(all-trans-decaprenyl)phenol + 2 reduced [2Fe-2S]-[ferredoxin] + O2 + 2 H(+) = 2-methoxy-6-(all-trans-decaprenyl)benzene-1,4-diol + 2 oxidized [2Fe-2S]-[ferredoxin] + H2O [RHEA:81295]
  4-hydroxy-3-(all-trans-decaprenyl)benzoate + 2 reduced [2Fe-2S]-[ferredoxin] + O2 + 2 H(+) = 3,4-dihydroxy-5-(all-trans-decaprenyl)benzoate + 2 oxidized [2Fe-2S]-[ferredoxin] + H2O [RHEA:81259]
Other members. Genes: ENSMLEG00000043341.1 (A0A2K6AES5), ENSMLEG00000043687.1 (A0A2K6AGU5)

Pathway: ubiquinone biosynthesis (cofactor biosynthesis) in Mandrillus leucophaeus.
